# Protein modification > glycosylation > N-linked glycosylation > complex N-glycan maturation > class-II glucosidase II heterodimer > subunit beta

Organism: Actinidia chinensis
Source: MapMan bin assignment (PLAZA 5.0)

Genes assigned to this bin (1):
- Actinidia00915

Identifier: 18.1.1.6.2.2
Parent bin: Protein modification > glycosylation > N-linked glycosylation > complex N-glycan maturation > class-II glucosidase II heterodimer
